Carbohydrate-active enzymes of one genome, by CAZy family (locus or protein name [GenBank protein]).
Glycoside Hydrolases (GH) in 19 proteins; GlycosylTransferases (GT) in 27 proteins; Carbohydrate Esterases (CE) in 3 proteins; Auxiliary Activitys (AA) in 1 proteins; Carbohydrate-Binding Modules (CBM) in 3 proteins

GH2
  MC49_018185 [AUU01948.1]
GH3
  MC49_017040 [AUU01748.1]
  MC49_007215 [AUT99968.1]
GH23
  MC49_009560 [AUU00399.1]
  MC49_007475 [AUU00015.1]
  MC49_015995 [AUU01554.1]
  MC49_012020 [AUU00836.1]
GH23+CBM50+CBM50
  MC49_009205 [AUU00335.1]
GH24
  MC49_017695 [AUU01868.1]
  MC49_013275 [AUU01059.1]
  MC49_006815 [AUT99899.1]
  MC49_013035 [AUU01021.1]
  MC49_016795 [AUU01706.1]
GH32
  MC49_001950 (fragment) [AUT99030.1]
GH73
  MC49_012555 [AUU02257.1]
GH102
  MC49_007930 [AUU00099.1]
GH103
  MC49_014255 [AUU01239.1]
GHnc
  MC49_002535 [AUT99133.1]
  MC49_017075 [AUU01755.1]
GT2
  MC49_016135 [AUU01581.1]
  MC49_005585 [AUT99675.1]
  MC49_005565 [AUU02181.1]
  MC49_012740 [AUU00969.1]
GT4
  MC49_005600 [AUT99677.1]
  MC49_005605 [AUT99678.1]
  MC49_013345 [AUU01069.1]
  MC49_013430 [AUU01085.1]
GT9
  MC49_005620 [AUT99681.1]
  MC49_005595 (RfaQ) [AUT99676.1]
  MC49_005615 [AUT99680.1]
GT19
  MC49_008095 [AUU00128.1]
GT26
  MC49_003780 [AUT99359.1]
GT28
  MC49_018650 (MurG) [AUU02032.1]
GT30
  MC49_005590 [AUU02182.1]
GT51
  MC49_001275 (PbpC) [AUT98900.1]
  MC49_001420 [AUT98927.1]
  MC49_009055 (MrcB) [AUU00308.1]
  MC49_012160 [AUU00861.1]
  MC49_004730 [AUT99525.1]
GT56
  MC49_003790 [AUT99361.1]
GT83
  MC49_015920 [AUU01543.1]
  MC49_015905 [AUU01540.1]
GT119
  MC49_010105 [AUU00492.1]
  MC49_018655 [AUU02033.1]
GT120
  MC49_003785 [AUT99360.1]
GT121
  MC49_005570 [AUT99672.1]
CE9
  MC49_019110 (NagA) [AUU02118.1]
  MC49_010270 [AUU00515.1]
CE11
  MC49_018620 (LpxC) [AUU02026.1]
AA10
  MC49_005100 [AUT99584.1]
CBM50
  MC49_014090 [AUU02275.1]
  MC49_008255 [AUU00154.1]

This is Morganella morganii FDAARGOS_63.